TMSB15A
Organism: Homo sapiens
Evidence: text mining, prediction, high-throughput screens or automatic expansion of pathway diagrams; not curated as such by hand
Identifier: P0CG34
Protein name: Thymosin beta-15A

Text-mined or predicted regulation:
Transcription factors without a cited paper, each regulates transcription of TMSB15A: CTCF, SOX2 [PAZAR, DoRothEA confidence D]

Intercellular roles and location: intracellular